Glycine, serine and threonine metabolism in unclassified Clostridiales 2 (metagenomic species pangenome msp_1262)
Subsystem of Gut microbiome atlas model msp_1262, a genome-scale metabolic model of unclassified Clostridiales 2 (metagenomic species pangenome msp_1262). It holds 8 reactions.
The model file names no subsystems; reactions are grouped by the subsystem or pathway that their identifiers have in BiGG, VMH, KEGG or MetaCyc, so a group may be only a fragment of its pathway.

1. ATP:L-aspartate 4-phosphotransferase, EC 2.7.2.4
   ATP + L-Aspartate + H+ ⇌ ADP + 4-Phospho-L-aspartate  (cytosol)

2. L-Aspartate-4-semialdehyde:NADP+ oxidoreductase (phosphorylating), EC 1.2.1.11
   NADP + Phosphate + L-Aspartate4-semialdehyde ⇌ NADPH + 4-Phospho-L-aspartate  (cytosol)

3. L-Cystathionine Lysteine-lyase (deaminating), EC 4.4.1.1
   H2O + Cystathionine ⇌ NH3 + L-Cysteine + 2-Oxobutyrate  (cytosol)

4. 3-Phospho-D-glycerate:NAD+ 2-oxidoreductase, EC 1.1.1.95
   NADH + H+ + 3-Phosphonooxypyruvate → NAD + 3-Phosphoglycerate  (cytosol)

5. L-Allothreonine acetaldehyde-lyase, EC 4.1.2.5
   L-Allothreonine → Glycine + Acetaldehyde  (cytosol)

6. Glycine:2-oxoglutarate aminotransferase, EC 2.6.1.4
   2-Oxoglutarate + Glycine ⇌ L-Glutamate + Glyoxalate  (cytosol)

7. L-Threonine acetaldehyde-lyase, EC 4.1.2.5
   Glycine + Acetaldehyde → L-Threonine  (cytosol)

8. dihydrolipoylprotein:NAD+ oxidoreductase, EC 1.8.1.4
   NAD + Dihydrolipolprotein ⇌ NADH + H+ + Lipoylprotein  (cytosol)